Organism: Nonomuraea longispora. Proteins placed by automatic annotation (unreviewed entries).

Sub-pathway: 7,8-dihydroneopterin triphosphate from GTP
Step 1 of 1: GTP cyclohydrolase I (EC 3.5.4.16). Genes: folE (E1267_10005, A0A4R4NJ05)
  GTP + H2O = 7,8-dihydroneopterin 3'-triphosphate + formate + H(+) [RHEA:17473]

Pathway: 7,8-dihydroneopterin triphosphate biosynthesis (cofactor biosynthesis) in Nonomuraea longispora.
